Pathway: Two-component system - Cronobacter muytjensii
KEGG pathway cmw02020
Organism: Cronobacter muytjensii (Prokaryotes > Bacteria > Enterobacteria > Cronobacter)
The steps and any description are KEGG's general ones. This genome's genes are matched to them by orthology.
Class: Environmental Information Processing > Signal transduction

[Interactions and regulation (reference wiring, genes placed by orthology)]
* Orthophosphate is linked to phoR (relation type not given).
* phoR activates AFK63_13770 [phoB] by phosphorylation.
* Nitrate/Nitrite is linked to AFK63_07325 [narX] (relation type not given).
* AFK63_07325 [narX] activates AFK63_07320 [narL] by phosphorylation.
* AFK63_07320 [narL] represses expression of AFK63_01110 [frdA], AFK63_01105 [frdB], AFK63_01100 [frdC] and AFK63_01095 [frdD].
* AFK63_07320 [narL] induces expression of narZ, narH, AFK63_07345 [narJ] and narI.
* Magnesium cation is linked to AFK63_10750 [phoQ] (relation type not given).
* AFK63_10750 [phoQ] activates AFK63_10745 [phoP] by phosphorylation.
* Polymyxin B is linked to AFK63_10750 [phoQ] (relation type not given).
* Potassium cation is linked to envZ (relation type not given).
* envZ activates ompR by phosphorylation.
* ompR induces expression of AFK63_04810 [ompC] and AFK63_11530 [ompF].
* AFK63_09375 [rstB] activates AFK63_09360 [rstA] by phosphorylation.
* cpxA activates AFK63_19055 [cpxR] by phosphorylation.
* AFK63_19055 [cpxR] induces expression of AFK63_14645 [degP] and AFK63_16115 [mzrA].
* AFK63_16115 [mzrA] activates envZ.
* AFK63_15380 [creC] activates AFK63_15385 [creB] by phosphorylation.
* D-Glucose is linked to the complex of AFK63_04795 [rcsC] + rcsF (relation type not given).
* The complex of AFK63_04795 [rcsC] + rcsF activates AFK63_04805 [rcsD] by phosphorylation.
* AFK63_04805 [rcsD] activates the complex of AFK63_05800 [rcsA] + AFK63_04800 [rcsB] by phosphorylation.
* AFK63_06015 [sdiA] activates sirA.
* AFK63_02960 [csrA] induces expression of AFK63_02710 [barA].
* AFK63_02710 [barA] activates sirA by phosphorylation.
* Fe3+ is linked to AFK63_16415 [basS] (relation type not given).
* AFK63_16415 [basS] activates AFK63_16410 [basR] by phosphorylation.
* Copper is linked to AFK63_10430 [cusS] (relation type not given).
* AFK63_10430 [cusS] activates AFK63_10425 [cusR] by phosphorylation.
* AFK63_05285 [baeS] activates AFK63_05280 [baeR] by phosphorylation.
* AFK63_05280 [baeR] induces expression of AFK63_05290 [mdtD] and AFK63_03840 [acrD].
* AFK63_05280 [baeR] represses expression of AFK63_05305 [mdtA], AFK63_05300 [mdtB] and AFK63_05295 [mdtC].
* Potassium cation activates AFK63_12645 [kdpD].
* AFK63_12645 [kdpD] activates AFK63_12650 [kdpE] by phosphorylation.
* AFK63_12650 [kdpE] induces expression of AFK63_12630 [kdpA], AFK63_12635 [kdpB] and AFK63_12640 [kdpC].
* Ubiquinone/Menaquinone/2-Demethylmenaquinone inhibits AFK63_16565 [arcB].
* AFK63_16565 [arcB] activates AFK63_15370 [arcA] by phosphorylation.
* AFK63_04745 [tctE] activates AFK63_04740 [tctD] by phosphorylation.
* AFK63_04740 [tctD] induces expression of AFK63_04725 [tctA], AFK63_04730 [tctB] and AFK63_04735 [tctC].
* AFK63_14630 [glnD] activates AFK63_03460 [glnB].
* AFK63_03460 [glnB] activates glnL.
* glnL activates glnG by phosphorylation.
* glnG induces expression of glnA.
* Nitrogen is linked to glnL (relation type not given).
* AFK63_03445 [glrK] activates the complex of AFK63_03455 [glrR] + AFK63_16515 [rpoN] by phosphorylation.
* The complex of AFK63_06175 [cheA] + AFK63_16030 [aer] group (AFK63_16030 [aer], AFK63_01310 [tsr], AFK63_01470 [tsr], AFK63_08685 [tsr], AFK63_15665 [tsr], AFK63_01855 [tar], AFK63_06210 [tar], AFK63_09040 [tar], AFK63_16025 [tar], AFK63_08325 [trg], AFK63_09150 [trg], AFK63_01250 [mcp], AFK63_01440 [mcp], AFK63_02910 [mcp], AFK63_05225 [mcp], AFK63_07270 [mcp], AFK63_10725 [mcp], AFK63_13080 [mcp], AFK63_13395 [mcp], AFK63_17570 [mcp]) + AFK63_06180 [cheW] activates AFK63_06230 [cheY], AFK63_06225 [cheB] and AFK63_10325 [cheV] by phosphorylation.
* AFK63_06225 [cheB] inhibits AFK63_16030 [aer] group by demethylation.
* AFK63_06220 [cheR] activates AFK63_16030 [aer] group by methylation.
* Citrate is linked to AFK63_01750 [dpiB] (relation type not given).
* AFK63_01750 [dpiB] activates dpiA by phosphorylation.
* dpiA induces expression of AFK63_01765 [citC], AFK63_01770 [citD], AFK63_01775 [citE], AFK63_01780 [citF], AFK63_01785 [citX] and AFK63_01790 [citG].
* Pyruvate activates AFK63_05215 [btsS].
* AFK63_05215 [btsS] activates AFK63_05220 [btsR] by phosphorylation.
* AFK63_05220 [btsR] induces expression of AFK63_01850 [btsT].
* Pyruvate activates AFK63_04190 [pyrS].
* AFK63_04190 [pyrS] activates AFK63_04185 [pyrR] by phosphorylation.
* AFK63_04185 [pyrR] induces expression of AFK63_19425 [oxlT].
* AFK63_11040 [flgM] inhibits fliA.

[Genes]
* phoR (AFK63_13765): phosphate regulon sensor protein [K07636; EC 2.7.13.3]
* AFK63_13770: transcriptional regulator PhoB [K07657]
* AFK63_18485: phosphate ABC transporter substrate-binding protein [K02040]
* AFK63_10750: sensor protein PhoQ [K07637; EC 2.7.13.3]
* AFK63_10745: transcriptional regulator [K07660]
* envZ (AFK63_00070): osmolarity sensor protein [K07638; EC 2.7.13.3]
* ompR (AFK63_00065): osmolarity response regulator [K07659]
* AFK63_04810: hypothetical protein [K09475]
* AFK63_11530: porin [K09476]
* cpxA (AFK63_19050): two-component sensor protein [K07640; EC 2.7.13.3]
* AFK63_19055: transcriptional regulator [K07662]
* AFK63_16115: Modulator protein MzrA [K25864]
* AFK63_09375: sensor protein RstB [K07639; EC 2.7.13.3]
* AFK63_09360: transcriptional regulator [K07661]
* AFK63_14645: serine endoprotease [K04771; EC 3.4.21.107]
* AFK63_15380: histidine kinase [K07641; EC 2.7.13.3]
* AFK63_15385: transcriptional regulator [K07663]
* AFK63_05285: histidine kinase [K07642; EC 2.7.13.3]
* AFK63_05280: transcriptional regulator [K07664]
* AFK63_05305: multidrug transporter [K07799]
* AFK63_05300: multidrug transporter [K07788]
* AFK63_05295: multidrug transporter [K07789]
* AFK63_05290: transporter [K18326]
* AFK63_03840: multidrug transporter [K18324]
* AFK63_16415: sensor protein BasS/PmrB [K07643; EC 2.7.13.3]
* AFK63_16410: XRE family transcriptional regulator [K07771]
* AFK63_10430: histidine kinase [K07644; EC 2.7.13.3]
* AFK63_10425: transcriptional regulator [K07665]
* AFK63_06155: transcriptional regulator [K02403]
* AFK63_06160: transcriptional regulator [K02402]
* AFK63_05920: flagellin [K02406]
* AFK63_11945: flagellin [K02406]
* fliA (AFK63_05985): flagellar biosynthesis sigma factor [K02405]
* AFK63_06165: flagellar motor protein MotA [K02556]
* AFK63_12645: sensor protein KdpD [K07646; EC 2.7.13.3]
* AFK63_12650: transcriptional regulator [K07667]
* AFK63_12630: potassium-transporting ATPase subunit A [K01546]
* AFK63_12635: potassium-transporting ATPase subunit B [K01547; EC 7.2.2.6]
* AFK63_12640: potassium-transporting ATPase subunit C [K01548]
* AFK63_16565: aerobic respiration control sensor protein ArcB [K07648; EC 2.7.13.3]
* AFK63_15370: TorR family transcriptional regulator [K07773]
* AFK63_04745: histidine kinase [K07649; EC 2.7.13.3]
* AFK63_04740: transcriptional regulator [K07774]
* AFK63_04725: tripartite tricarboxylate transporter TctA [K07793]
* AFK63_04730: hypothetical protein [K07794]
* AFK63_04735: tricarboxylic transporter [K07795]
* dnaA (AFK63_18310): chromosomal replication initiation protein [K02313]
* AFK63_07500: outer membrane receptor protein [K19611]
* AFK63_13060: outer membrane receptor protein [K19611]
* AFK63_01750: histidine kinase [K07700; EC 2.7.13.3]
* dpiA (AFK63_01745): two-component response regulator DpiA [K07702]
* AFK63_01765: citrate (pro-3S)-lyase [K01910; EC 6.2.1.22]
* AFK63_01770: citrate lyase subunit gamma [K01646]
* AFK63_01775: citrate lyase subunit beta [K01644; EC 4.1.3.34]
* AFK63_01780: citrate lyase subunit alpha [K01643; EC 2.8.3.10]
* AFK63_01785: apo-citrate lyase phosphoribosyl-dephospho-CoA transferase [K05964; EC 2.7.7.61]
* AFK63_01790: 2-(5'-triphosphoribosyl)-3'-dephospho CoA synthase [K05966; EC 2.4.2.52]
* AFK63_06105: C4-dicarboxylate transporter [K07792]
* AFK63_14160: NAD-dependent malic enzyme [K00027; EC 1.1.1.38]
* AFK63_05215: histidine kinase [K27882; EC 2.7.13.3]
* AFK63_05220: transcriptional regulator [K27883]
* AFK63_01850: carbon starvation protein A [K23676]
* AFK63_04190: hypothetical protein [K27884; EC 2.7.13.3]
* AFK63_04185: LytTR family transcriptional regulator [K27885]
* AFK63_19425: hypothetical protein [K08177]
* AFK63_07325: nitrate/nitrite sensor protein NarX [K07673; EC 2.7.13.3]
* AFK63_07320: transcriptional regulator NarL [K07684]
* AFK63_03845: transcriptional regulator NarP [K07685]
* narZ (AFK63_07335): nitrate reductase [K00370; EC 1.7.5.1, 1.7.99.-]
* narH (AFK63_07340): nitrate reductase [K00371; EC 1.7.5.1, 1.7.99.-]
* narI (AFK63_07350): nitrate reductase [K00374; EC 1.7.5.1, 1.7.99.-]
* AFK63_07345: nitrate reductase [K00373]
* AFK63_01110: fumarate reductase [K00244; EC 1.3.5.1]
* AFK63_01105: fumarate reductase [K00245; EC 1.3.5.1]
* AFK63_01100: fumarate reductase [K00246]
* AFK63_01095: fumarate reductase [K00247]
* rcsF (AFK63_14475): colanic acid biosynthesis protein RcsF [K06080]
* AFK63_04795: histidine kinase [K07677; EC 2.7.13.3]
* AFK63_04805: phosphotransfer intermediate protein in two-component regulatory system with RcsBC [K07676; EC 2.7.13.3]
* AFK63_05800: colanic acid capsular biosynthesis activation protein A [K07781]
* AFK63_04800: transcriptional regulator [K07687]
* AFK63_02710: histidine kinase [K07678; EC 2.7.13.3]
* sirA (AFK63_06025): response regulator [K07689]
* AFK63_06015: LuxR family transcriptional regulator [K07782]
* AFK63_02960: carbon storage regulator [K03563]
* ampC (AFK63_08985): D-alanyl-D-alanine carboxypeptidase [K01467; EC 3.5.2.6]
* AFK63_06185: polyketide synthase [K27078]
* AFK63_06190: fimbrial protein [K27078]
* AFK63_06205: fimbrial protein [K27078]
* AFK63_06195: sigma-fimbriae chaperone protein [K07346]
* AFK63_11195: pilus assembly protein [K07346]
* AFK63_12190: long polar fimbrial chaperone LpfB [K07346]
* AFK63_18830: pilus assembly protein [K07346]
* AFK63_06200: fimbrial assembly protein [K07347]
* AFK63_11190: hypothetical protein [K07347]
* AFK63_12195: fimbrial assembly protein [K07347]
* AFK63_14630: protein-PII uridylyltransferase [K00990; EC 2.7.7.59]
* AFK63_03460: transcriptional regulator [K04751]
* glnL (AFK63_18705): nitrogen regulation protein NR(II) [K07708; EC 2.7.13.3]
* glnG (AFK63_18700): nitrogen regulation protein NR(I) [K07712]
* glnA (AFK63_18710): glutamine synthetase [K01915; EC 6.3.1.2]
* AFK63_02410: acetyl-CoA acetyltransferase [K00626; EC 2.3.1.9]
* AFK63_19525: C4-dicarboxylate transporter [K11103]
* AFK63_16515: RNA polymerase factor sigma-54 [K03092]
* AFK63_03445: histidine kinase [K07711; EC 2.7.13.3]
* AFK63_03455: response regulator GlrR [K07715]
* AFK63_06220: chemotaxis protein CheR [K00575; EC 2.1.1.80]
* AFK63_01250: chemotaxis protein [K03406]
* AFK63_01440: chemotaxis protein [K03406]
* AFK63_02910: chemotaxis protein [K03406]
* AFK63_05225: chemotaxis protein [K03406]
* AFK63_07270: chemotaxis protein [K03406]
* AFK63_10725: chemotaxis protein [K03406]
* AFK63_13080: chemotaxis protein [K03406]
* AFK63_13395: chemotaxis protein [K03406]
* AFK63_17570: methyl-accepting chemotaxis protein [K03406]
* AFK63_01310: chemotaxis protein [K05874]
* AFK63_01470: chemotaxis protein [K05874]
* AFK63_08685: chemotaxis protein [K05874]
* AFK63_15665: chemotaxis protein [K05874]
* AFK63_01855: methyl-accepting chemotaxis protein I (serine chemoreceptor protein) [K05875]
* AFK63_06210: chemotaxis protein [K05875]
* AFK63_09040: hypothetical protein [K05875]
* AFK63_16025: chemotaxis protein [K05875]
* AFK63_08325: chemotaxis protein [K05876]
* AFK63_09150: methyl-accepting chemotaxis protein [K05876]
* AFK63_16030: aerotaxis receptor Aer [K03776]
* AFK63_06180: chemotaxis protein CheW [K03408]
* AFK63_06175: chemotaxis protein CheA [K03407; EC 2.7.13.3]
* AFK63_06230: chemotaxis protein CheY [K03413]
* AFK63_06225: chemotaxis protein [K03412; EC 3.1.1.61, 3.5.1.44]
* AFK63_10325: chemotaxis protein CheV [K03415]
* AFK63_19680: C4-dicarboxylate ABC transporter [K11688]
* AFK63_19685: C4-dicarboxylate ABC transporter [K11689]
* AFK63_19690: hypothetical protein [K11690]
* artP (AFK63_12830): arginine transporter ATP-binding subunit [K10004; EC 7.4.2.1]
* AFK63_12825: amino acid ABC transporter permease [K10002]
* AFK63_12820: amino acid ABC transporter permease [K10003]
* AFK63_12815: amino acid transporter [K10001]
* AFK63_00250: Crp/Fnr family transcriptional regulator [K10914]
* AFK63_07665: enoyl-CoA hydratase [K13816]
* AFK63_08690: glutaminase [K01425; EC 3.5.1.2]
* AFK63_09245: cytochrome D ubiquinol oxidase subunit I [K00425; EC 7.1.1.7]
* AFK63_12520: cytochrome d terminal oxidase subunit 1 [K00425; EC 7.1.1.7]
* AFK63_13955: cytochrome D ubiquinol oxidase subunit I [K00425; EC 7.1.1.7]
* AFK63_09250: ubiquinol oxidase subunit II [K00426; EC 7.1.1.7]
* AFK63_12515: cytochrome d ubiquinol oxidase subunit 2 [K00426; EC 7.1.1.7]
* AFK63_13960: cytochrome D oxidase subunit II [K00426; EC 7.1.1.7]
* AFK63_02010: hypothetical protein [K12340]
* AFK63_05355: polysaccharide export protein Wza [K01991]
* AFK63_05360: protein tyrosine phosphatase [K25307; EC 3.1.3.48]
* AFK63_05365: tyrosine protein kinase [K16692; EC 2.7.10.3]
* AFK63_17370: UDP-N-acetylglucosamine 2-epimerase [K01791; EC 5.1.3.14]
* wecC (AFK63_17365): UDP-N-acetyl-D-mannosamine dehydrogenase [K02472; EC 1.1.1.336]
* AFK63_09135: acyl-CoA thioesterase [K01051; EC 3.1.1.11]
* AFK63_12355: acyl-CoA thioesterase [K01051; EC 3.1.1.11]
* AFK63_11040: Negative regulator of flagellin synthesis [K02398]
